Glycerol degradation via glycerol kinase pathway in Plasmodium malariae

Class: Polyol metabolism. Proteins placed by automatic annotation (unreviewed entries).

Other members. Genes: PmUG01_12013300 (PMUG01_12013300, A0A1A8WIC6)
